GDP-L-fucose biosynthesis via de novo pathway in Centipeda timonae

Class: Nucleotide-sugar biosynthesis. Proteins placed by automatic annotation (unreviewed entries).

Sub-pathway: GDP-L-fucose from GDP-alpha-D-mannose
Step 2 of 2: GDP-L-fucose synthase (EC 1.1.1.271). Genes: fcl (H1B31_00590, A0A7G7VK67)
  GDP-beta-L-fucose + NADP(+) = GDP-4-dehydro-alpha-D-rhamnose + NADPH + H(+) [RHEA:18885]
